Organism: Mus musculus (translated from human by orthology)
Evidence: text mining, prediction, high-throughput screens or automatic expansion of pathway diagrams; not curated as such by hand

Text-mined or predicted regulation:
Transcription factors without a cited paper, each regulates transcription of [this gene product]: Atf7, Bcl6, Etv1, Fosl1, Foxo1, Gata1, Gm28047, Jun, Junb, Klf13, Mef2a, Meis1, Myb, Nfe2l2, Rbpj, Runx3, Smad1, Spib, Tal1 [ReMap, DoRothEA confidence D]; Cebpa, Ctcf, Egr1, Ets1, Fos, Foxa1, Hnf4a, Mitf, Prdm14, Sox2, Spi1, Tfap2c, Tp53 [PAZAR, DoRothEA confidence D]; Ebf1, Hsf1 [ARACNe-GTEx, ReMap, DoRothEA confidence C]; Foxp1 [ARACNe-GTEx, PAZAR, DoRothEA confidence D]; Gata2 [ENCODE-proximal, PAZAR, DoRothEA confidence D]; Gata3 [JASPAR, PAZAR, DoRothEA confidence C]; Runx1, Stat1, Vdr [PAZAR, ReMap, DoRothEA confidence B]

Target: Pkig
Identifier: O70139
Protein name: cAMP-dependent protein kinase inhibitor gamma